Glycerophospholipid metabolism - Hymenobacter sedentarius
KEGG pathway hyg00564
Organism: Hymenobacter sedentarius (Prokaryotes > Bacteria > Bacteroidota > Hymenobacter)
Derived from the reference map by orthology, which does not show that the pathway is active here.
Class: Metabolism > Lipid metabolism

[Phosphatidylethanolamine (PE) biosynthesis, PA => PS => PE (module M00093, complete in this genome)]
(1) Phosphatidate => CDP-diacylglycerol. CTP + Phosphatidate <=> Diphosphate + CDP-diacylglycerol (R01799, EC 2.7.7.41). Catalysed by phosphatidate cytidylyltransferase: AUC43_07065.
(2) CDP-diacylglycerol => Phosphatidylserine. CDP-diacylglycerol + L-Serine <=> CMP + Phosphatidylserine (R01800, EC 2.7.8.8). Catalysed by CDP-diacylglycerol---serine O-phosphatidyltransferase: AUC43_01425.
(3) Phosphatidylserine => Phosphatidylethanolamine. Phosphatidylserine <=> Phosphatidylethanolamine + CO2 (R02055, EC 4.1.1.65). Catalysed by phosphatidylserine decarboxylase: AUC43_07075.

[Further reactions]
1,2-Diacyl-sn-glycerol => Phosphatidate. ATP + 1,2-Diacyl-sn-glycerol <=> ADP + Phosphatidate (R02240, EC 2.7.1.107). Catalysed by diacylglycerol kinase (ATP): AUC43_18280.
sn-Glycero-3-phosphocholine => sn-Glycerol 3-phosphate + Choline. sn-Glycero-3-phosphocholine + H2O <=> Choline + sn-Glycerol 3-phosphate (R01030, EC 3.1.4.46). Catalysed by glycerophosphoryl diester phosphodiesterase: AUC43_04565, AUC43_16720.
sn-Glycerol 3-phosphate <=> Glycerone phosphate. sn-Glycerol 3-phosphate + NAD+ <=> Glycerone phosphate + NADH + H+ (R00842, EC 1.1.1.94). Catalysed by glycerol-3-phosphate dehydrogenase (NAD(P)+): AUC43_14390.
sn-Glycerol 3-phosphate <=> Glycerone phosphate. sn-Glycerol 3-phosphate + NADP+ <=> Glycerone phosphate + NADPH + H+ (R00844, EC 1.1.1.94). Catalysed by glycerol-3-phosphate dehydrogenase (NAD(P)+): AUC43_14390.
sn-Glycerol 3-phosphate <=> Glycerone phosphate. sn-Glycerol 3-phosphate + FAD <=> Glycerone phosphate + FADH2 (R00848, EC 1.1.5.3). Catalysed by glycerol-3-phosphate dehydrogenase: AUC43_03005.
sn-Glycerol 3-phosphate => 1-Acyl-sn-glycerol 3-phosphate. sn-Glycerol 3-phosphate + Acyl-CoA <=> 1-Acyl-sn-glycerol 3-phosphate + CoA (R00851, EC 2.3.1.15). Catalysed by glycerol-3-phosphate O-acyltransferase / dihydroxyacetone phosphate acyltransferase: AUC43_03500.
sn-Glycerol 3-phosphate => 1-Acyl-sn-glycerol 3-phosphate. Acyl phosphate + sn-Glycerol 3-phosphate <=> 1-Acyl-sn-glycerol 3-phosphate + Orthophosphate (R12241, EC 2.3.1.275). Catalysed by acyl phosphate:glycerol-3-phosphate acyltransferase: AUC43_01870.
Ethanolamine <=> Acetaldehyde. Ethanolamine <=> Acetaldehyde + Ammonia (R00749, EC 4.3.1.7). Catalysed by ethanolamine ammonia-lyase large subunit: AUC43_09020; ethanolamine ammonia-lyase small subunit: AUC43_09015.
sn-Glycero-3-phosphoethanolamine => Ethanolamine + sn-Glycerol 3-phosphate. sn-Glycero-3-phosphoethanolamine + H2O <=> Ethanolamine + sn-Glycerol 3-phosphate (R01470, EC 3.1.4.46). Catalysed by glycerophosphoryl diester phosphodiesterase: AUC43_04565, AUC43_16720.

[Modules complete in this genome]
Phosphatidylethanolamine (PE) biosynthesis, PA => PS => PE (M00093)
